A KEGG organism pathway
Organism: Tardiphaga robiniae (Prokaryotes > Bacteria > Alphaproteobacteria > Tardiphaga)
The steps and any description are KEGG's general ones. This genome's genes are matched to them by orthology.

Reaction sequence 1 (genes listed for only part of it):
1) D-Erythrose 4-phosphate <=> 4-Phospho-D-erythronate. Reaction R01825. No gene is listed for this step.
2) 4-Phospho-D-erythronate <=> 2-Oxo-3-hydroxy-4-phosphobutanoate. Reaction R04210. No gene is listed for this step.
3) 2-Oxo-3-hydroxy-4-phosphobutanoate <=> O-Phospho-4-hydroxy-L-threonine. O-Phospho-4-hydroxy-L-threonine + 2-Oxoglutarate <=> 2-Oxo-3-hydroxy-4-phosphobutanoate + L-Glutamate (R05085, EC 2.6.1.52). Catalysed by phosphoserine aminotransferase: HB776_30330.
4) O-Phospho-4-hydroxy-L-threonine => 2-Amino-3-oxo-4-phosphonooxybutyrate. O-Phospho-4-hydroxy-L-threonine + NAD+ <=> 2-Amino-3-oxo-4-phosphonooxybutyrate + NADH + H+ (R05681, EC 1.1.1.262). Catalysed by 4-hydroxythreonine-4-phosphate dehydrogenase: pdxA (HB776_10235).
5) 2-Amino-3-oxo-4-phosphonooxybutyrate => 3-Amino-2-oxopropyl phosphate. 2-Amino-3-oxo-4-phosphonooxybutyrate <=> 3-Amino-2-oxopropyl phosphate + CO2 (R07406, EC 1.1.1.262). Catalysed by 4-hydroxythreonine-4-phosphate dehydrogenase: pdxA.
6) 3-Amino-2-oxopropyl phosphate => Pyridoxine phosphate. 3-Amino-2-oxopropyl phosphate + 1-Deoxy-D-xylulose 5-phosphate <=> Pyridoxine phosphate + Orthophosphate + 2 H2O (R05838, EC 2.6.99.2). Catalysed by pyridoxine 5-phosphate synthase: HB776_11120.
7) Pyridoxine phosphate => Pyridoxal phosphate. Pyridoxine phosphate + Oxygen <=> Hydrogen peroxide + Pyridoxal phosphate (R00278, EC 1.4.3.5). Catalysed by pyridoxamine 5'-phosphate oxidase: pdxH (HB776_16245).

Further reactions:
O-Phospho-4-hydroxy-L-threonine => 4-Hydroxy-L-threonine. O-Phospho-4-hydroxy-L-threonine + H2O <=> 4-Hydroxy-L-threonine + Orthophosphate (R05086, EC 4.2.3.1). Catalysed by threonine synthase: HB776_26630.
Pyridoxine <=> Pyridoxal. Pyridoxine + Oxygen <=> Pyridoxal + Hydrogen peroxide (R01711, EC 1.4.3.5). Catalysed by pyridoxamine 5'-phosphate oxidase: pdxH.
Pyridoxamine phosphate => Pyridoxal phosphate. Pyridoxamine phosphate + H2O + Oxygen <=> Pyridoxal phosphate + Ammonia + Hydrogen peroxide (R00277, EC 1.4.3.5). Catalysed by pyridoxamine 5'-phosphate oxidase: pdxH.
Pyridoxamine <=> Pyridoxal. Pyridoxamine + H2O + Oxygen <=> Pyridoxal + Ammonia + Hydrogen peroxide (R01710, EC 1.4.3.5). Catalysed by pyridoxamine 5'-phosphate oxidase: pdxH.

Compounds on the reference map, across all species:
Pyridoxal phosphate; L-Glutamine; D-Ribose 5-phosphate; D-Glyceraldehyde 3-phosphate; Succinate semialdehyde; Pyridoxal; Glycolaldehyde; D-Erythrose 4-phosphate; Pyridoxine; Pyridoxamine; Pyridoxine phosphate; Pyridoxamine phosphate; 4-Pyridoxate; 4-Pyridoxolactone; 2-(Acetamidomethylene)succinate; 3-Hydroxy-2-methylpyridine-5-carboxylate; 4-Phospho-D-erythronate; 2-(Hydroxymethyl)-4-oxobutanoate; 3-Hydroxy-2-methylpyridine-4,5-dicarboxylate; 2-(Hydroxymethyl)-3-(acetamidomethylene)succinate; 3-Hydroxy-4-hydroxymethyl-2-methylpyridine-5-carboxylate; 2-Methyl-3-hydroxy-5-formylpyridine-4-carboxylate; Isopyridoxal; 5-Pyridoxolactone; 2-Oxo-3-hydroxy-4-phosphobutanoate; O-Phospho-4-hydroxy-L-threonine; 4-Hydroxy-L-threonine; 2-Amino-3-oxo-4-phosphonooxybutyrate; 3-Amino-2-oxopropyl phosphate

This pathway is Vitamin B6 metabolism - Tardiphaga robiniae.
KEGG pathway trb00750
Class: Metabolism > Metabolism of cofactors and vitamins

Related pathways:
Glycolysis / Gluconeogenesis; Pentose phosphate pathway; Glyoxylate and dicarboxylate metabolism; Butanoate metabolism; Thiamine metabolism
